Glutamate biosynthesis V

Organism: Citrus clementina
Source: Plant Reactome R-CCL-1119420; GO: L-glutamate biosynthetic process (GO:0097054)

Inferred computationally, by protein orthology, from the curated rice pathway; names of forms and residue numbers follow that pathway's proteins.

Part of: Amino acid biosynthesis

Steps:

1. L-glutamine+2-oxaloglutarate+ 2 reduced ferredoxins->2 L-glutamate+2 oxidized ferredoxins
Equation: 2 a reduced ferredoxin + L-Gln + 2OG -> 2 L-Glu + 2 an oxidized ferredoxin
Location: plastid stroma
Catalyst: LOC18032011, glutamate synthase (ferredoxin) activity (EC 1.4.7.1)
Where:
  L-Gln = L-glutamine zwitterion
  2OG = 2-oxoglutarate(2-)
  L-Glu = L-glutamate(1-)
Follows, from another pathway: Formation of L-Gln from L-Glu in cytosol (in Glutamine biosynthesis I)

Members (1): LOC18032011